Cell cycle > organelle machineries > organelle fission
Ostreococcus lucimarinus, MapMan bin assignment (Mercator4 X4, Ensembl Plants 39)

Identifier: 13.5.2
Parent bin: Cell cycle > organelle machineries
Child terms with annotated genes: Cell cycle > organelle machineries > organelle fission > mitochondrion and peroxisome division (2); Cell cycle > organelle machineries > organelle fission > plastid division (6)

Cell cycle > organelle machineries > organelle fission > mitochondrion and peroxisome division (2):
- OSTLU_29011 (predicted protein)
- OSTLU_32576 (hypothetical protein)

Cell cycle > organelle machineries > organelle fission > plastid division (6):
- OSTLU_28147 (predicted protein)
- OSTLU_29906 (predicted protein)
- OSTLU_31402 (hypothetical protein)
- OSTLU_32569 (hypothetical protein)
- OSTLU_3589 (hypothetical protein)
- OSTLU_38921 (hypothetical protein)
